Pentose phosphate pathway in Pacificimonas flava JLT2015
Subsystem of EMBL GEMs Pacificimonas flava JLT2015, a genome-scale metabolic model of Pacificimonas flava JLT2015. It holds 9 reactions and 7 genes.
The model file names no subsystems; reactions are grouped by the subsystem or pathway that their identifiers have in BiGG, VMH, KEGG or MetaCyc, so a group may be only a fragment of its pathway.

1. 2-dehydro-3-deoxy-phosphogluconate aldolase, EC 4.1.2.55
   2-Dehydro-3-deoxy-D-gluconate 6-phosphate → Glyceraldehyde 3-phosphate + Pyruvate  (cytosol)
   Genes: WP_078056094.1

2. Transaldolase, EC 2.2.1.2
   Glyceraldehyde 3-phosphate + Sedoheptulose 7-phosphate ⇌ D-Erythrose 4-phosphate + D-Fructose 6-phosphate  (cytosol)
   Genes: WP_008600266.1

3. Sedoheptulose 1,7-bisphosphate D-glyceraldehyde-3-phosphate-lyase, EC 4.1.2.13
   Sedoheptulose 1,7-bisphosphate ⇌ Dihydroxyacetone phosphate + D-Erythrose 4-phosphate  (cytosol)
   Genes: WP_008599573.1

4. Transketolase, EC 2.2.1.1
   D-Erythrose 4-phosphate + D-Xylulose 5-phosphate ⇌ D-Fructose 6-phosphate + Glyceraldehyde 3-phosphate  (cytosol)
   Genes: WP_008599569.1

5. Transketolase, EC 2.2.1.1
   Alpha-D-Ribose 5-phosphate + D-Xylulose 5-phosphate ⇌ Glyceraldehyde 3-phosphate + Sedoheptulose 7-phosphate  (cytosol)
   Genes: WP_008599569.1

6. Phosphofructokinase (s7p), EC 2.7.1.11
   ATP + Sedoheptulose 7-phosphate → ADP + H+ + Sedoheptulose 1,7-bisphosphate  (cytosol)
   Genes: WP_008603281.1

7. Glucose 6 phosphate isomerase, EC 5.3.1.9
   D-Glucose 6-phosphate ⇌ Beta D glucose 6 phosphate  (cytosol)
   Genes: WP_008599866.1

8. Ribose-5-phosphate isomerase, EC 5.3.1.6
   Alpha-D-Ribose 5-phosphate ⇌ D-Ribulose 5-phosphate  (cytosol)

9. Ribulose 5-phosphate 3-epimerase, EC 5.1.3.1
   D-Ribulose 5-phosphate ⇌ D-Xylulose 5-phosphate  (cytosol)
   Genes: WP_008600488.1